Vitamin B6 metabolism in Psychrobacter glaciei
Subsystem of Psychrobacter_glaciei_S2_bc02__testmultiplegenomes_RAST_fbamodel_SEED_model (TheMEMOLab/SalmonMicrobialGenomeAtlas_SMGA), a genome-scale metabolic model of Psychrobacter glaciei. It holds 8 reactions and 7 genes.
The model file names no subsystems; reactions are grouped by the subsystem or pathway that their identifiers have in BiGG, VMH, KEGG or MetaCyc, so a group may be only a fragment of its pathway.

- 1-deoxy-D-xylulose5-phosphate + 3-Amino-2-oxopropyl phosphate → 2 H2O + Phosphate + H+ + Pyridoxine phosphate in the cytosol_0. pyridoxine 5'-phosphate synthase (EC 2.6.99.2), encoded by Psychrobacter_glaciei_S2_bc02__testmultiplegenomes.RAST.CDS.2303.
- O2 + Pyridoxine phosphate → Pyridoxal phosphate + H2O2 in the cytosol_0. Pyridoxine 5-phosphate:oxygen oxidoreductase (deaminating) (EC 1.4.3.5), encoded by Psychrobacter_glaciei_S2_bc02__testmultiplegenomes.RAST.CDS.30.
- H2O + O2 + Pyridoxamine phosphate → NH3 + Pyridoxal phosphate + H2O2 in the cytosol_0. Pyridoxamine-5'-phosphate:oxygen oxidoreductase (deaminating) (EC 1.4.3.5), encoded by Psychrobacter_glaciei_S2_bc02__testmultiplegenomes.RAST.CDS.30.
- NAD + 4-(Phosphonooxy)-threonine ⇌ NADH + H+ + 2-Amino-3-oxo-4-phosphonooxybutyrate in the cytosol_0. NAD-dependent threonine 4-phosphate dehydrogenase (EC 1.1.1.262), encoded by Psychrobacter_glaciei_S2_bc02__testmultiplegenomes.RAST.CDS.667.
- NAD + 4-Phosphoerythronate ⇌ NADH + H+ + 2-Oxo-3-hydroxy-4-phosphobutanoate in the cytosol_0. 4-phospho-D-erythronate:NAD+ 2-oxidoreductase (EC 1.1.1.290), encoded by Psychrobacter_glaciei_S2_bc02__testmultiplegenomes.RAST.CDS.2421.
- 2-Oxoglutarate + 4-(Phosphonooxy)-threonine ⇌ L-Glutamate + 2-Oxo-3-hydroxy-4-phosphobutanoate in the cytosol_0. O-Phospho-4-hydroxy-L-threonine:2-oxoglutarate aminotransferase (EC 2.6.1.52), encoded by Psychrobacter_glaciei_S2_bc02__testmultiplegenomes.RAST.CDS.630.
- H2O + 4-(Phosphonooxy)-threonine → Phosphate + 4-Hydroxy-L-threonine in the cytosol_0. O-Phospho-4-hydroxy-L-threonine phospho-lyase (adding water) (EC 4.2.3.1), encoded by Psychrobacter_glaciei_S2_bc02__testmultiplegenomes.RAST.CDS.1953 or Psychrobacter_glaciei_S2_bc02__testmultiplegenomes.RAST.CDS.1954.
- Pyridoxal + ATP → H+ + ADP + Pyridoxal phosphate in the cytosol_0. ATP:pyridoxal 5'-phosphotransferase (EC 2.7.1.35), encoded by unknown gene.